LPS lipid A biosynthesis in Dethiosulfatarculus sandiegensis

Class: Bacterial outer membrane biogenesis. Proteins placed by automatic annotation (unreviewed entries).

Member: UDP-3-O-(3-hydroxymyristoyl)glucosamine N-acyltransferase (EC 2.3.1.191). Genes: lpxD (X474_16595, A0A0D2JB02)
  a UDP-3-O-[(3R)-3-hydroxyacyl]-alpha-D-glucosamine + a (3R)-hydroxyacyl-[ACP] = a UDP-2-N,3-O-bis[(3R)-3-hydroxyacyl]-alpha-D-glucosamine + holo-[ACP] + H(+) [RHEA:53836]
Member: lipid-A-disaccharide synthase (EC 2.4.1.182). Genes: lpxB (X474_16570, A0A0D2GD63)
  a lipid X + a UDP-2-N,3-O-bis[(3R)-3-hydroxyacyl]-alpha-D-glucosamine = a lipid A disaccharide + UDP + H(+) [RHEA:67828]
